A KEGG organism pathway
Organism: Pseudomonas qingdaonensis (Prokaryotes > Bacteria > other Gammaproteobacteria > Pseudomonas)
The steps and any description are KEGG's general ones. This genome's genes are matched to them by orthology.
Only part of this genome's gene assignments is listed here.

## Reaction sequence 1
Step 1: Phosphoenolpyruvate + D-Erythrose 4-phosphate => 2-Dehydro-3-deoxy-D-arabino-heptonate 7-phosphate. Phosphoenolpyruvate + D-Erythrose 4-phosphate + H2O <=> 2-Dehydro-3-deoxy-D-arabino-heptonate 7-phosphate + Orthophosphate (R01826, EC 2.5.1.54). Catalysed by 3-deoxy-7-phosphoheptulonate synthase: KH389_09600, KH389_13300, KH389_19510.
Step 2: 2-Dehydro-3-deoxy-D-arabino-heptonate 7-phosphate => 3-Dehydroquinate. 2-Dehydro-3-deoxy-D-arabino-heptonate 7-phosphate <=> 3-Dehydroquinate + Orthophosphate (R03083, EC 4.2.3.4). Catalysed by 3-dehydroquinate synthase: aroB (KH389_25320).
Step 3: 3-Dehydroquinate <=> 3-Dehydroshikimate. 3-Dehydroquinate <=> 3-Dehydroshikimate + H2O (R03084, EC 4.2.1.10). Catalysed by 3-dehydroquinate dehydratase II: aroQ (KH389_02895), aroQ (KH389_10380).
Step 4: 3-Dehydroshikimate <=> Shikimate. Shikimate + NADP+ <=> 3-Dehydroshikimate + NADPH + H+ (R02413, EC 1.1.1.25). Catalysed by shikimate dehydrogenase: aroE (KH389_00135).
Step 5: Shikimate => Shikimate 3-phosphate. ATP + Shikimate <=> ADP + Shikimate 3-phosphate (R02412, EC 2.7.1.71). Catalysed by shikimate kinase: aroK (KH389_25325).
Step 6: Shikimate 3-phosphate <=> 5-O-(1-Carboxyvinyl)-3-phosphoshikimate. Phosphoenolpyruvate + Shikimate 3-phosphate <=> Orthophosphate + 5-O-(1-Carboxyvinyl)-3-phosphoshikimate (R03460, EC 2.5.1.19). Catalysed by cyclohexadieny/prephenate dehydrogenase / 3-phosphoshikimate 1-carboxyvinyltransferase: KH389_19865.
Step 7: 5-O-(1-Carboxyvinyl)-3-phosphoshikimate => Chorismate. 5-O-(1-Carboxyvinyl)-3-phosphoshikimate <=> Chorismate + Orthophosphate (R01714, EC 4.2.3.5). Catalysed by chorismate synthase: aroC (KH389_19670).

## Reaction sequence 2
Step 1: Chorismate => Anthranilate. Chorismate + Ammonia <=> Anthranilate + Pyruvate + H2O (R00985, EC 4.1.3.27). Catalysed by anthranilate synthase component I: KH389_24525; anthranilate synthase component II: KH389_24520. Alternatively: Chorismate + L-Glutamine <=> Anthranilate + Pyruvate + L-Glutamate (R00986, EC 4.1.3.27). Catalysed by anthranilate synthase component I: KH389_24525; anthranilate synthase component II: KH389_24520.
Step 2: Anthranilate <=> N-(5-Phospho-D-ribosyl)anthranilate. N-(5-Phospho-D-ribosyl)anthranilate + Diphosphate <=> Anthranilate + 5-Phospho-alpha-D-ribose 1-diphosphate (R01073, EC 2.4.2.18). Catalysed by anthranilate phosphoribosyltransferase: trpD (KH389_24515).
Step 3: N-(5-Phospho-D-ribosyl)anthranilate <=> 1-(2-Carboxyphenylamino)-1-deoxy-D-ribulose 5-phosphate (R03509, EC 5.3.1.24). Catalysed by phosphoribosylanthranilate isomerase: KH389_19120.
Step 4: 1-(2-Carboxyphenylamino)-1-deoxy-D-ribulose 5-phosphate <=> Indoleglycerol phosphate. 1-(2-Carboxyphenylamino)-1-deoxy-D-ribulose 5-phosphate <=> Indoleglycerol phosphate + CO2 + H2O (R03508, EC 4.1.1.48). Catalysed by indole-3-glycerol phosphate synthase: trpC (KH389_24510).
Step 5: Indoleglycerol phosphate <=> L-Tryptophan. L-Serine + Indoleglycerol phosphate <=> L-Tryptophan + D-Glyceraldehyde 3-phosphate + H2O (R02722, EC 4.2.1.20). Catalysed by tryptophan synthase alpha chain: trpA (KH389_00155); tryptophan synthase beta chain: trpB (KH389_00160).

## Reaction sequence 3
Step 1: Chorismate <=> Prephenate (R01715, EC 5.4.99.5). Catalysed by chorismate mutase / prephenate dehydratase: pheA (KH389_19870).
Step 2: Prephenate => Phenylpyruvate. Prephenate <=> Phenylpyruvate + H2O + CO2 (R01373, EC 4.2.1.51). Catalysed by chorismate mutase / prephenate dehydratase: pheA.
Step 3: Phenylpyruvate <=> L-Phenylalanine. L-Phenylalanine + 2-Oxoglutarate <=> Phenylpyruvate + L-Glutamate (R00694, EC 2.6.1.1, 2.6.1.57, 2.6.1.9). Catalysed by aspartate aminotransferase: KH389_11290; aspartate aminotransferase: KH389_08015; histidinol-phosphate aminotransferase: KH389_05110; aromatic-amino-acid transaminase: KH389_13725, KH389_19240.

## Reaction sequence 4
Step 1: Chorismate <=> Prephenate. Reaction R01715 (pheA), as in step 1 of reaction sequence 3.
Step 2: Prephenate => L-Arogenate. Oxaloacetate + L-Arogenate <=> L-Aspartate + Prephenate (R01731, EC 2.6.1.57). Catalysed by aromatic-amino-acid transaminase: KH389_13725, KH389_19240.
Step 3: L-Arogenate => L-Tyrosine. L-Arogenate + NAD+ <=> L-Tyrosine + CO2 + NADH + H+ (R00732, EC 1.3.1.43). Catalysed by cyclohexadieny/prephenate dehydrogenase / 3-phosphoshikimate 1-carboxyvinyltransferase: KH389_19865.

## Reaction sequence 5
Step 1: Chorismate <=> Prephenate. Reaction R01715 (pheA), as in step 1 of reaction sequence 3.
Step 2: Prephenate <=> 3-(4-Hydroxyphenyl)pyruvate. Prephenate + NAD+ <=> 3-(4-Hydroxyphenyl)pyruvate + CO2 + NADH + H+ (R01728, EC 1.3.1.12). Catalysed by cyclohexadieny/prephenate dehydrogenase / 3-phosphoshikimate 1-carboxyvinyltransferase: KH389_19865.
Step 3: 3-(4-Hydroxyphenyl)pyruvate <=> L-Tyrosine. L-Tyrosine + 2-Oxoglutarate <=> 3-(4-Hydroxyphenyl)pyruvate + L-Glutamate (R00734, EC 2.6.1.1, 2.6.1.57, 2.6.1.9). Catalysed by aspartate aminotransferase: KH389_11290; aspartate aminotransferase: KH389_08015; histidinol-phosphate aminotransferase: KH389_05110; aromatic-amino-acid transaminase: KH389_13725, KH389_19240.

## Further reactions
- L-Arogenate => L-Phenylalanine. L-Arogenate <=> L-Phenylalanine + H2O + CO2 (R00691, EC 4.2.1.51). Catalysed by chorismate mutase / prephenate dehydratase: pheA.
- 3-Dehydroshikimate => 3,4-Dihydroxybenzoate. 3-Dehydroshikimate <=> 3,4-Dihydroxybenzoate + H2O (R01627, EC 4.2.1.118). Catalysed by 3-dehydroshikimate dehydratase: KH389_07630; 3-dehydroshikimate dehydratase: KH389_03370.
- Shikimate <=> 3-Dehydroshikimate. Shikimate + PQQ <=> 3-Dehydroshikimate + PQQH2 (R02415, EC 1.1.5.8). Catalysed by quinate dehydrogenase (quinone): KH389_14160, KH389_16760, KH389_25040.
- Shikimate <=> 3-Dehydroshikimate. Shikimate + NAD+ <=> 3-Dehydroshikimate + NADH + H+ (R06847, EC 1.1.1.24). Catalysed by quinate/shikimate dehydrogenase (NAD+): KH389_03380.
- Indoleglycerol phosphate <=> Indole. Indoleglycerol phosphate <=> Indole + D-Glyceraldehyde 3-phosphate (R02340, EC 4.2.1.20). Catalysed by tryptophan synthase alpha chain: trpA; tryptophan synthase beta chain: trpB.
- Indole => L-Tryptophan. L-Serine + Indole <=> L-Tryptophan + H2O (R00674, EC 4.2.1.20). Catalysed by tryptophan synthase alpha chain: trpA; tryptophan synthase beta chain: trpB.
- L-Phenylalanine => L-Tyrosine. Tetrahydrobiopterin + L-Phenylalanine + Oxygen <=> Dihydrobiopterin + L-Tyrosine + H2O (R01795, EC 1.14.16.1). Catalysed by phenylalanine-4-hydroxylase: KH389_08025.
- Quinate <=> 3-Dehydroquinate. Quinate + NAD+ <=> 3-Dehydroquinate + NADH + H+ (R01872, EC 1.1.1.24). Catalysed by quinate/shikimate dehydrogenase (NAD+): KH389_03380.
- Quinate <=> 3-Dehydroquinate. Quinate + PQQ <=> PQQH2 + 3-Dehydroquinate (R01873, EC 1.1.5.8). Catalysed by quinate dehydrogenase (quinone): KH389_14160, KH389_16760, KH389_25040.

This pathway is Phenylalanine, tyrosine and tryptophan biosynthesis - Pseudomonas qingdaonensis.
KEGG pathway pqi00400
Class: Metabolism > Amino acid metabolism

## Modules complete in this genome
- Shikimate pathway, phosphoenolpyruvate + erythrose-4P => chorismate (M00022)
- Tryptophan biosynthesis, chorismate => tryptophan (M00023)
- Phenylalanine biosynthesis, chorismate => phenylpyruvate => phenylalanine (M00024)
- Tyrosine biosynthesis, chorismate => arogenate => tyrosine (M00040)
